Organism: Aurantimonas manganoxydans SI85-9A1. Proteins placed by automatic annotation (unreviewed entries).

Sub-pathway: phosphatidylethanolamine from CDP-diacylglycerol
Step 2 of 2: phosphatidylserine decarboxylase (EC 4.1.1.65). Genes: psd (SI859A1_01518, Q1YIG2)
  a 1,2-diacyl-sn-glycero-3-phospho-L-serine + H(+) = a 1,2-diacyl-sn-glycero-3-phosphoethanolamine + CO2 [RHEA:20828]

Pathway: phosphatidylethanolamine biosynthesis (phospholipid metabolism) in Aurantimonas manganoxydans SI85-9A1.
